Organism: Allium sativum
Source: MapMan bin assignment (PLAZA 5.0)

Nucleocytoplasmic transport (112):
Asa7G05613, Asa6G06478, Asa4G06474, Asa6G00541, Asa4G05154, Asa7G02784, Asa1G03735, Asa8G04234, Asa2G06683, Asa7G05612, Asa7G06282, Asa4G00895, Asa7G07085, Asa2G01560, Asa3G04827, Asa2G03610, Asa1G02164, Asa3G03294, Asa0G01851, Asa2G01101, Asa3G01716, Asa4G00704, Asa2G04909, Asa6G06074, Asa7G03087,
Asa0G01869, Asa8G06249, Asa1G04856, Asa2G05749, Asa7G01242, Asa8G01348, Asa8G02029, Asa2G03262, Asa7G00721, Asa1G04127, Asa2G05429, Asa2G06715, Asa8G04293, Asa3G01717, Asa6G04729, Asa3G02862, Asa3G01673, Asa3G01488, Asa3G03202, Asa2G06687, Asa3G02534, Asa8G00315, Asa8G04490, Asa7G06128, Asa4G00385,
Asa7G07002, Asa2G03461, Asa1G00108, Asa0G04608, Asa2G05549, Asa5G01016, Asa0G03285, Asa7G07083, Asa2G05572, Asa1G04324, Asa5G01685, Asa5G00027, Asa7G02108, Asa2G03392, Asa1G00295, Asa1G00297, Asa0G05929, Asa3G03671, Asa0G00175, Asa4G01448, Asa8G02359, Asa1G04117, Asa7G03747, Asa3G03667, Asa2G02048,
Asa8G03534, Asa5G00874, Asa4G04193, Asa0G02862, Asa6G00860, Asa6G03586, Asa1G04323, Asa0G00519, Asa1G02753, Asa2G03290, Asa6G03318, Asa3G01314, Asa1G01406, Asa0G04609, Asa4G05209, Asa4G06019, Asa1G00296, Asa3G00939, Asa3G01178, Asa5G02253, Asa1G01301, Asa8G02000, Asa7G05144, Asa8G03056, Asa1G04433,
Asa7G05470, Asa7G07301, Asa7G05468, Asa7G01375, Asa8G05447, Asa3G04714, Asa8G00316, Asa5G03014, Asa1G00147, Asa8G03363, Asa7G05469, Asa1G04116

MapMan bin: Protein translocation > nucleus
Identifier: 23.5
Parent bin: Protein translocation
Child terms with annotated genes: Protein translocation > nucleus > nucleocytoplasmic transport (112)
